Pathway: Citrate cycle (TCA cycle) - Marinobacter similis
KEGG pathway msx00020
Organism: Marinobacter similis (Prokaryotes > Bacteria > other Gammaproteobacteria > Marinobacter)
Projected from a reference pathway through KEGG orthologs, so not all of it need apply to this organism.
Class: Metabolism > Carbohydrate metabolism

Citrate cycle (TCA cycle, Krebs cycle) (module M00009, partly present):
1) Acetyl-CoA + Oxaloacetate <=> Citrate. Reaction R00351. No gene is listed for this step.
2) Citrate <=> Isocitrate. Citrate <=> cis-Aconitate + H2O (R01325, EC 4.2.1.3). Catalysed by aconitate hydratase: AU14_07775. Then: Isocitrate <=> cis-Aconitate + H2O (R01900, EC 4.2.1.3). Catalysed by aconitate hydratase: AU14_07775. Alternatively: Citrate <=> Isocitrate (R01324, EC 4.2.1.3). Catalysed by aconitate hydratase: AU14_07775.
3) Isocitrate => 2-Oxoglutarate. Reaction R01899 then R00268 or R00267 or R00709. No gene is listed for this step.
4) 2-Oxoglutarate + Enzyme N6-(lipoyl)lysine => [Dihydrolipoyllysine-residue succinyltransferase] S-succinyldihydrolipoyllysine. 2-Oxoglutarate + Thiamin diphosphate <=> 3-Carboxy-1-hydroxypropyl-ThPP + CO2 (R00621, EC 1.2.4.2). Catalysed by 2-oxoglutarate dehydrogenase E1 component: AU14_02945. Then: 3-Carboxy-1-hydroxypropyl-ThPP + Enzyme N6-(lipoyl)lysine <=> [Dihydrolipoyllysine-residue succinyltransferase] S-succinyldihydrolipoyllysine + Thiamin diphosphate (R03316, EC 1.2.4.2). Catalysed by 2-oxoglutarate dehydrogenase E1 component: AU14_02945. Alternatively: 2-Oxoglutarate + Enzyme N6-(lipoyl)lysine <=> [Dihydrolipoyllysine-residue succinyltransferase] S-succinyldihydrolipoyllysine + CO2 (R01700, EC 1.2.4.2). Catalysed by 2-oxoglutarate dehydrogenase E1 component: AU14_02945.
5) [Dihydrolipoyllysine-residue succinyltransferase] S-succinyldihydrolipoyllysine <=> Succinyl-CoA + Enzyme N6-(dihydrolipoyl)lysine. Succinyl-CoA + Enzyme N6-(dihydrolipoyl)lysine <=> CoA + [Dihydrolipoyllysine-residue succinyltransferase] S-succinyldihydrolipoyllysine (R02570, EC 2.3.1.61). Catalysed by 2-oxoglutarate dehydrogenase E2 component (dihydrolipoamide succinyltransferase): AU14_02940.
6) Enzyme N6-(dihydrolipoyl)lysine <=> Enzyme N6-(lipoyl)lysine. Enzyme N6-(dihydrolipoyl)lysine + NAD+ <=> Enzyme N6-(lipoyl)lysine + NADH + H+ (R07618, EC 1.8.1.4). Catalysed by dihydrolipoyl dehydrogenase: AU14_08595.
7) Succinyl-CoA <=> Succinate. ATP + Succinate + CoA <=> ADP + Orthophosphate + Succinyl-CoA (R00405, EC 6.2.1.5). Catalysed by succinyl-CoA synthetase alpha subunit: AU14_02925; succinyl-CoA synthetase beta subunit: sucC (AU14_02930).
8) Succinate <=> Fumarate. Quinone + Succinate <=> Hydroquinone + Fumarate (R02164, EC 1.3.5.1). Catalysed by succinate dehydrogenase flavoprotein subunit: sdhA (AU14_02955); succinate dehydrogenase membrane anchor subunit: AU14_02960.
9) Fumarate <=> (S)-Malate. (S)-Malate <=> Fumarate + H2O (R01082, EC 4.2.1.2). Catalysed by fumarate hydratase, class I: AU14_16615.
10) (S)-Malate => Oxaloacetate. (S)-Malate + Quinone <=> Oxaloacetate + Hydroquinone (R00361, EC 1.1.5.4). Catalysed by malate dehydrogenase (quinone): AU14_04075.
